One subsystem of EMBL GEMs Mycoplasma suis str Illinois, a genome-scale metabolic model of Mycoplasma suis str Illinois: 3 reactions and 2 genes.
The model file names no subsystems; reactions are grouped by the subsystem or pathway that their identifiers have in BiGG, VMH, KEGG or MetaCyc, so a group may be only a fragment of its pathway.

1. Glucose 6 phosphate isomerase, EC 5.3.1.9
   D-Glucose 6-phosphate ⇌ Beta D glucose 6 phosphate  (cytosol)
   Genes: WP_013609547.1

2. Phosphofructokinase (s7p), EC 2.7.1.11
   ATP + Sedoheptulose 7-phosphate → ADP + H+ + Sedoheptulose 1,7-bisphosphate  (cytosol)
   Genes: WP_013610075.1

3. Sedoheptulose-bisphosphatase, EC 3.1.3.37
   H2O + Sedoheptulose 1,7-bisphosphate → Phosphate + Sedoheptulose 7-phosphate  (cytosol)

Genes: WP_013609547.1, WP_013610075.1

Subsystem: Pentose phosphate pathway